Pathway: PI3K-Akt signaling pathway - Ursus arctos (brown bear)
KEGG pathway uah04151
Organism: Ursus arctos (brown bear) (Eukaryotes > Animals > Mammals > Carnivora)
The steps and any description are KEGG's general ones. This genome's genes are matched to them by orthology.
Class: Environmental Information Processing > Signal transduction

The phosphatidylinositol 3' -kinase(PI3K)-Akt signaling pathway is activated by many types of cellular stimuli or toxic insults and regulates fundamental cellular functions such as transcription, translation, proliferation, growth, and survival. The binding of growth factors to their receptor tyrosine kinase (RTK) or G protein-coupled receptors (GPCR) stimulates class Ia and Ib PI3K isoforms, respectively. PI3K catalyzes the production of phosphatidylinositol-3,4,5-triphosphate (PIP3) at the cell membrane. PIP3 in turn serves as a second messenger that helps to activate Akt. Once active, Akt can control key cellular processes by phosphorylating substrates involved in apoptosis, protein synthesis, metabolism, and cell cycle.

Interactions and regulation (reference wiring, genes placed by orthology)
* Key: -> activation, -| inhibition, => induced expression, =| repressed expression, --- binding, -+- dissociation, ..> indirect effect, -/- lost interaction, ... state change.
* STK11 -> PRKAA1/PRKAA2
* PRKAA1/PRKAA2 -> the complex of TSC2 + TSC1
* the complex of TSC2 + TSC1 -| RHEB
* RHEB -> the complex of RPTOR + MTOR + MLST8
* the complex of RPTOR + MTOR + MLST8 -| EIF4EBP1 (phosphorylation)
* EIF4EBP1 -| EIF4E1B/EIF4E/EIF4E2
* AMP -> PRKAA1/PRKAA2
* DDIT4 -> the complex of TSC2 + TSC1 (indirect effect)
* MTOR -> RPS6KB2/RPS6KB1 (phosphorylation)
* RPS6KB2/RPS6KB1 -> EIF4B; RPS6 (phosphorylation)
* EGF group (EGF, TGFA, EREG, AREG, FGF1, FGF2, FGF16, FGF17, FGF7, FGF4, FGF3, FGF6, FGF10, FGF18, FGF5, FGF20, FGF22, FGF9, FGF8, FGF19, FGF21, FGF23, NGF, BDNF, NTF3, NTF4, INS, IGF1, IGF2, PDGFA, PDGFB, PDGFD, PDGFC, CSF1, KITLG, FLT3LG, VEGFA, VEGFB, PGF, VEGFC, VEGFD, HGF, ANGPT1, ANGPT2, ANGPT4, EFNA3, EFNA5, EFNA1, EFNA4, EFNA2, 113248512 [PDGFA]) -> EGFR group (EGFR, ERBB2, ERBB3, ERBB4, FGFR1, FGFR2, FGFR3, FGFR4, NGFR, NTRK1, NTRK2, INSR, IGF1R, PDGFRA, PDGFRB, CSF1R, KIT, FLT3, FLT1, FLT4, KDR, MET, TEK, EPHA2)
* EGFR group -> GRB2; IRS1
* GRB2 -> SOS2/SOS1
* SOS2/SOS1 -> KRAS/NRAS/113257418 [HRAS]
* KRAS/NRAS/113257418 [HRAS] -> RAF1; PIK3CA group (PIK3CA, PIK3CD, PIK3CB, PIK3R2, PIK3R3, PIK3R1)
* RAF1 -> MAP2K1/MAP2K2 (phosphorylation)
* MAP2K1/MAP2K2 -> MAPK3/MAPK1 (phosphorylation)
* PIK3CA group -> Phosphatidylinositol-3,4,5-trisphosphate
* Phosphatidylinositol-3,4,5-trisphosphate -> PDPK1; AKT1/AKT2/AKT3
* PDPK1 -> RPS6KB2/RPS6KB1; PRKCA; PKN1/PKN2/PKN3; SGK2/SGK3/113259468 [SGK1]; AKT1/AKT2/AKT3 (phosphorylation)
* AKT1/AKT2/AKT3 -> NOS3; CREB1 group (CREB1, ATF2, ATF4, CREB3L1, CREB3L2, CREB3L4, CREB3, CREB3L3, CREB5, ATF6B); IKBKG/CHUK/IKBKB; MDM2 (phosphorylation)
* AKT1/AKT2/AKT3 -| RAF1; GSK3B; CDKN1A; CDKN1B; FOXO3; BAD; CASP9; the complex of TSC2 + TSC1; NR4A1 (phosphorylation)
* AKT1/AKT2/AKT3 is linked to BRCA1 (relation type not given)
* GSK3B -| GYS2/GYS1; MYC; CCND1 (phosphorylation)
* CDKN1B -| the complex of CDK2/CDK4/CDK6 + CCND1 group (CCND1, CCND2, CCND3, CCNE2, CCNE1)
* CDKN1A -| the complex of CDK2/CDK4/CDK6 + CCND1 group
* BAD -| BCL2L1; BCL2
* FOXO3 => CDKN1B; RBL2; PCK1/PCK2; G6PC3/G6PC1/G6PC2; FASLG; BCL2L11
* NR4A1 -| RXRA; BCL2
* IKBKG/CHUK/IKBKB -> NFKB1/RELA (indirect effect)
* NFKB1/RELA => BCL2L1; MYB
* CREB1 group => BCL2; MCL1
* MDM2 -| TP53
* IRS1 -> PIK3CA group
* TLR2/TLR4 -> RAC1
* RAC1 -> PIK3CA group
* PPP2CB group (PPP2CB, PPP2CA, PPP2R1B, PPP2R1A, PPP2R2A, PPP2R2D, PPP2R2B, PPP2R2C, PPP2R3C, PPP2R3A, PPP2R5A, PPP2R5B, PPP2R5D, PPP2R5E, PPP2R5C, 113240812 [PPP2R3], 113250050 [PPP2R3], 113250051 [PPP2R3], 113246276 [PPP2R5]) -| AKT1/AKT2/AKT3 (dephosphorylation)
* GH1 group (GH1, PRL, OSM, IL2, IL6, IL4, IL7, IFNB1, EPO, CSF3, 113261704 [IL3], 113260290 [IFNA], 113260291 [IFNA], 113260293 [IFNA], 113260294 [IFNA]) -> the complex of GHR group (GHR, PRLR, OSMR, IL2RA, IL2RB, IL2RG, IL3RA, IL6R, IL4R, IL7R, IFNAR1, EPOR, CSF3R, 113249385 [IL2RB]) + JAK1/JAK2/JAK3
* 113267145 [IGH] --- SYK
* SYK -> CD19 (phosphorylation)
* the complex of CD19 + PIK3AP1 -> PIK3CA group
* JAK1/JAK2/JAK3 -> PIK3CA group
* THEM4 -| AKT1/AKT2/AKT3
* VWF group (VWF, THBS1, THBS2, THBS4, COMP, THBS3, LAMC1, LAMB1, LAMA2, LAMA1, FN1, COL1A1, COL1A2, COL2A1, COL4A2, COL4A1, COL4A4, COL4A3, COL4A5, COL4A6, COL6A1, COL6A3, COL6A2, COL6A5, COL6A6, COL9A3, COL9A1, COL9A2, LAMA3, LAMA5, LAMA4, LAMB2, LAMB3, LAMB4, LAMC2, LAMC3, CHAD, RELN, SPP1, VTN, TNN, TNXB, TNR, TNC, IBSP, 113253922 [COL6A]) -> the complex of ITGA2B group (ITGA2B, ITGA1, ITGA2, ITGA3, ITGA4, ITGA5, ITGA6, ITGAV, ITGA7, ITGA8, ITGA9, ITGA10, ITGA11) + ITGB1 group (ITGB1, ITGB3, ITGB4, ITGB5, ITGB6, ITGB7, ITGB8) + PTK2
* PTK2 -> PIK3CA group
* MAGI1/MAGI2 -> PTEN
* PTEN -| Phosphatidylinositol-3,4,5-trisphosphate (dephosphorylation)
* the complex of HSP90AB1/HSP90AA1/HSP90B1 + CDC37 -> AKT1/AKT2/AKT3
* CRTC2 -> AKT1/AKT2/AKT3 (phosphorylation)
* PHLPP1/PHLPP2 -| AKT1/AKT2/AKT3 (dephosphorylation)
* TCL1A/TCL1B/MTCP1 -> AKT1/AKT2/AKT3
* YWHAQ group (YWHAQ, YWHAZ, YWHAB, YWHAE, YWHAG, YWHAH) -| FOXO3; BAD
* the complex of GNB1 group (GNB1, GNB2, GNB3, GNB4, GNB5, GNG2, GNG3, GNG4, GNG5, GNG7, GNG8, GNG10, GNG12, GNG14, GNG13, GNGT1, GNGT2, 113260097 [GNG11]) + F2RL1 group (F2RL1, CHRM1, CHRM2, LPAR1, LPAR2, LPAR4, LPAR5, LPAR6) -> PIK3CG/PIK3R6/PIK3R5
* PIK3CG/PIK3R6/PIK3R5 -> Phosphatidylinositol-3,4,5-trisphosphate

Genes
* EGF (113255562): pro-epidermal growth factor isoform X1 [K04357]
* TGFA (113268295): protransforming growth factor alpha isoform X1 [K08774]
* EREG (113263086): proepiregulin [K09784]
* AREG (113263049): amphiregulin [K09782]
* FGF1 (113255360): fibroblast growth factor 1 isoform X1 [K18496]
* FGF2 (113255677): LOW QUALITY PROTEIN: fibroblast growth factor 2 [K18497]
* FGF16 (113242141): fibroblast growth factor 16 [K04358]
* FGF17 (113270070): fibroblast growth factor 17 isoform X1 [K04358]
* FGF7 (113269603): fibroblast growth factor 7 isoform X1 [K04358]
* FGF4 (113243917): fibroblast growth factor 4 [K04358]
* FGF3 (113243934): fibroblast growth factor 3 [K04358]
* FGF6 (113257435): fibroblast growth factor 6 [K04358]
* FGF10 (113260960): fibroblast growth factor 10 [K04358]
* FGF18 (113264085): fibroblast growth factor 18 [K04358]
* FGF5 (113263042): fibroblast growth factor 5 [K04358]
* FGF20 (113262031): fibroblast growth factor 20 [K04358]
* FGF22 (113242699): fibroblast growth factor 22 isoform X1 [K04358]
* FGF9 (113251181): fibroblast growth factor 9 [K04358]
* FGF8 (113251656): fibroblast growth factor 8 isoform X1 [K04358]
* FGF19 (113243935): fibroblast growth factor 19 [K22603]
* FGF21 (113243199): fibroblast growth factor 21 [K22429]
* FGF23 (113258001): fibroblast growth factor 23 [K22428]
* NGF (113244387): beta-nerve growth factor [K02582]
* BDNF (113265088): brain-derived neurotrophic factor [K04355]
* NTF3 (113257991): neurotrophin-3 isoform X1 [K04356]
* NTF4 (113243198): neurotrophin-4 [K12457]
* INS (113243960): insulin [K04526]
* IGF1 (113256079): insulin-like growth factor I isoform X1 [K05459]
* IGF2 (113243959): insulin-like growth factor II isoform X1 [K13769]
* 113248512: platelet-derived growth factor subunit A isoform X1 [K04359]
* PDGFA (113248525): platelet-derived growth factor subunit A isoform X1 [K04359]
* PDGFB (113241764): platelet-derived growth factor subunit B isoform X1 [K17386]
* PDGFD (113260127): platelet-derived growth factor D isoform X1 [K05450]
* PDGFC (113255787): platelet-derived growth factor C isoform X1 [K05450]
* CSF1 (113244914): macrophage colony-stimulating factor 1 isoform X1 [K05453]
* KITLG (113256194): kit ligand isoform X1 [K05461]
* FLT3LG (113243298): fms-related tyrosine kinase 3 ligand isoform X1 [K05454]
* VEGFA (113261040): LOW QUALITY PROTEIN: vascular endothelial growth factor A [K05448]
* VEGFB (113244181): vascular endothelial growth factor B isoform X1 [K16858]
* PGF (113270324): placenta growth factor isoform X1 [K16859]
* VEGFC (113262230): vascular endothelial growth factor C [K05449]
* VEGFD (113240706): vascular endothelial growth factor D isoform X1 [K05449]
* HGF (113259246): hepatocyte growth factor isoform X1 [K05460]
* ANGPT1 (113252830): angiopoietin-1 isoform X1 [K05465]
* ANGPT2 (113262190): angiopoietin-2 isoform X1 [K05466]
* ANGPT4 (113258433): angiopoietin-4 isoform X1 [K05467]
* EFNA3 (113245152): ephrin-A3 [K05462]
* EFNA5 (113255018): ephrin-A5 isoform X1 [K05462]
* EFNA1 (113245285): ephrin-A1 [K05462]
* EFNA4 (113245292): ephrin-A4 [K05462]
* EFNA2 (113242727): ephrin-A2 isoform X1 [K05462]
* EGFR (113257444): epidermal growth factor receptor isoform X1 [K04361; EC 2.7.10.1]
* ERBB2 (113265512): receptor tyrosine-protein kinase erbB-2 isoform X1 [K05083; EC 2.7.10.1]
* ERBB3 (113256440): receptor tyrosine-protein kinase erbB-3 [K05084; EC 2.7.10.1]
* ERBB4 (113250501): receptor tyrosine-protein kinase erbB-4 isoform X1 [K05085; EC 2.7.10.1]
* FGFR1 (113262086): fibroblast growth factor receptor 1 isoform X1 [K04362; EC 2.7.10.1]
* FGFR2 (113252011): fibroblast growth factor receptor 2 isoform X1 [K05093; EC 2.7.10.1]
* FGFR3 (113245744): fibroblast growth factor receptor 3 isoform X1 [K05094; EC 2.7.10.1]
* FGFR4 (113264137): fibroblast growth factor receptor 4 [K05095; EC 2.7.10.1]
* NGFR (113265602): tumor necrosis factor receptor superfamily member 16 [K02583]
* NTRK1 (113245211): high affinity nerve growth factor receptor isoform X2 [K03176; EC 2.7.10.1]
* NTRK2 (113269802): BDNF/NT-3 growth factors receptor isoform X1 [K04360; EC 2.7.10.1]
* INSR (113242935): insulin receptor isoform X1 [K04527; EC 2.7.10.1]
* IGF1R (113263646): insulin-like growth factor 1 receptor [K05087; EC 2.7.10.1]
* PDGFRA (113262493): platelet-derived growth factor receptor alpha isoform X1 [K04363; EC 2.7.10.1]
* PDGFRB (113263944): platelet-derived growth factor receptor beta isoform X1 [K05089; EC 2.7.10.1]
* CSF1R (113263940): macrophage colony-stimulating factor 1 receptor isoform X1 [K05090; EC 2.7.10.1]
* KIT (113262502): mast/stem cell growth factor receptor Kit isoform X1 [K05091; EC 2.7.10.1]
* FLT3 (113251210): receptor-type tyrosine-protein kinase FLT3 [K05092; EC 2.7.10.1]
* FLT1 (113251212): vascular endothelial growth factor receptor 1 [K05096; EC 2.7.10.1]
* FLT4 (113261544): vascular endothelial growth factor receptor 3 [K05097; EC 2.7.10.1]
* KDR (113262503): vascular endothelial growth factor receptor 2 isoform X1 [K05098; EC 2.7.10.1]
* MET (113263211): hepatocyte growth factor receptor [K05099; EC 2.7.10.1]
* TEK (113260555): angiopoietin-1 receptor isoform X1 [K05121; EC 2.7.10.1]
* EPHA2 (113270459): ephrin type-A receptor 2 [K05103; EC 2.7.10.1]
* GRB2 (113244637): growth factor receptor-bound protein 2 [K04364]
* SOS2 (113266205): son of sevenless homolog 2 isoform X1 [K03099]
* SOS1 (113241630): LOW QUALITY PROTEIN: son of sevenless homolog 1 [K03099]
* 113257418: GTPase HRas-like [K02833]
* KRAS (113257792): GTPase KRas isoform X1 [K07827]
* NRAS (113244394): GTPase NRas isoform X2 [K07828]
* RAF1 (113257190): RAF proto-oncogene serine/threonine-protein kinase isoform X2 [K04366; EC 2.7.11.1]
* MAP2K1 (113240885): dual specificity mitogen-activated protein kinase kinase 1 isoform X1 [K04368; EC 2.7.12.2]
* MAP2K2 (113242822): dual specificity mitogen-activated protein kinase kinase 2 [K04369; EC 2.7.12.2]
* MAPK3 (113267646): LOW QUALITY PROTEIN: mitogen-activated protein kinase 3 [K04371; EC 2.7.11.24]
* MAPK1 (113247020): mitogen-activated protein kinase 1 [K04371; EC 2.7.11.24]
* IRS1 (113250390): insulin receptor substrate 1 [K16172]
* TLR2 (113255769): toll-like receptor 2 [K10159]
* TLR4 (113266343): toll-like receptor 4 [K10160]
* RAC1 (113267943): ras-related C3 botulinum toxin substrate 1 isoform X2 [K04392]
* 113267145: uncharacterized protein LOC113267145 [K06856]
* SYK (113270132): tyrosine-protein kinase SYK isoform X1 [K05855; EC 2.7.10.2]
* CD19 (113267624): B-lymphocyte antigen CD19 [K06465]
* PIK3AP1 (113251772): phosphoinositide 3-kinase adapter protein 1 isoform X1 [K12230]
* GH1 (113265156): somatotropin [K05438]
* PRL (113264523): prolactin isoform X2 [K05439]
* OSM (113245027): oncostatin-M [K05418]
* IL2 (113255635): interleukin-2 [K05429]
* 113261704: interleukin 3 [K04736]
* IL6 (113261280): interleukin-6 [K05405]
* IL4 (113261716): interleukin-4 [K05430]
* IL7 (113253022): interleukin-7 [K05431]
* 113260290: interferon alpha [K05414]
* 113260291: interferon alpha [K05414]
* 113260293: interferon alpha [K05414]
* 113260294: interferon alpha [K05414]
* IFNB1 (113260295): interferon beta [K05415]
* EPO (113267523): LOW QUALITY PROTEIN: erythropoietin [K05437]
* CSF3 (113265687): granulocyte colony-stimulating factor [K05423]
* GHR (113260944): growth hormone receptor isoform X1 [K05080]
* PRLR (113260881): prolactin receptor isoform X1 [K05081]
* OSMR (113260912): oncostatin-M-specific receptor subunit beta isoform X3 [K05057]
* IL2RA (113241140): interleukin-2 receptor subunit alpha isoform X1 [K05068]
* IL2RB (113249383): interleukin-2 receptor subunit beta-like isoform X1 [K05069]
* 113249385: interleukin-2 receptor subunit beta-like isoform X1 [K05069]
* IL2RG (113245610): cytokine receptor common subunit gamma isoform X1 [K05070]
* IL3RA (113240790): interleukin-3 receptor subunit alpha [K04737]
* IL6R (113245310): interleukin-6 receptor subunit alpha [K05055]
* IL4R (113267608): interleukin-4 receptor subunit alpha isoform X1 [K05071]
* IL7R (113260884): interleukin-7 receptor subunit alpha isoform X1 [K05072]
* IFNAR1 (113264796): interferon alpha/beta receptor 1 [K05130]
* EPOR (113243022): erythropoietin receptor [K05079]
* CSF3R (113268281): granulocyte colony-stimulating factor receptor [K05061]
* JAK1 (113254577): tyrosine-protein kinase JAK1 [K11217; EC 2.7.10.2]
* JAK2 (113270160): tyrosine-protein kinase JAK2 isoform X1 [K04447; EC 2.7.10.2]
* JAK3 (113256691): tyrosine-protein kinase JAK3 [K11218; EC 2.7.10.2]
* COL1A1 (113265614): collagen alpha-1(I) chain [K06236]
* COL1A2 (113260108): collagen alpha-2(I) chain [K06236]
* COL2A1 (113257484): collagen alpha-1(II) chain [K19719]
* COL4A2 (113251538): LOW QUALITY PROTEIN: collagen alpha-2(IV) chain [K06237]
* COL4A1 (113251539): collagen alpha-1(IV) chain [K06237]
* COL4A4 (113250384): collagen alpha-4(IV) chain [K06237]
* COL4A3 (113250386): collagen alpha-3(IV) chain isoform X1 [K06237]
* COL4A5 (113241173): collagen alpha-5(IV) chain [K06237]
* COL4A6 (113241234): collagen alpha-6(IV) chain [K06237]
* COL6A1 (113263194): LOW QUALITY PROTEIN: collagen alpha-1(VI) chain [K06238]
* COL6A3 (113250298): collagen alpha-3(VI) chain isoform X1 [K06238]
* COL6A2 (113260915): LOW QUALITY PROTEIN: collagen alpha-2(VI) chain [K06238]
* 113253922: collagen alpha-4(VI) chain-like [K06238]
* COL6A5 (113253923): collagen alpha-5(VI) chain [K06238]
* COL6A6 (113253925): collagen alpha-6(VI) chain isoform X1 [K06238]
* COL9A3 (113258151): collagen alpha-3(IX) chain [K08131]
* COL9A1 (113261138): collagen alpha-1(IX) chain [K08131]
* COL9A2 (113268232): collagen alpha-2(IX) chain [K08131]
* LAMA2 (113259434): laminin subunit alpha-2 isoform X1 [K05637]
* LAMA1 (113253229): laminin subunit alpha-1 isoform X2 [K05637]
* LAMA3 (113253294): laminin subunit alpha-3 isoform X1 [K06240]
* LAMA5 (113258790): laminin subunit alpha-5 [K06240]
* LAMA4 (113264714): laminin subunit alpha-4 isoform X2 [K06241]
* LAMB1 (113258474): LOW QUALITY PROTEIN: laminin subunit beta-1 [K05636]
* LAMB2 (113256862): laminin subunit beta-2 [K06243]
* LAMB3 (113262643): laminin subunit beta-3 isoform X3 [K06244]
* LAMB4 (113258464): laminin subunit beta-4 [K06245]
* LAMC1 (113262733): laminin subunit gamma-1 [K05635]
* LAMC2 (113262734): laminin subunit gamma-2 [K06246]
* LAMC3 (113266526): laminin subunit gamma-3 [K06247]
* CHAD (113265620): chondroadherin [K06248]
* RELN (113258887): reelin [K06249; EC 3.4.21.-]
* THBS1 (113242050): thrombospondin-1 [K16857]
* THBS2 (113247125): thrombospondin-2 [K04659]
* THBS4 (113255163): thrombospondin-4 [K04659]
* COMP (113256730): cartilage oligomeric matrix protein [K04659]
* THBS3 (113245270): thrombospondin-3 isoform X1 [K04659]
* FN1 (113250491): fibronectin isoform X4 [K05717]
* SPP1 (113263166): osteopontin isoform X1 [K06250]
* VTN (113269030): vitronectin [K06251]
* TNN (113262587): tenascin-N [K06252]
* TNXB (113243732): tenascin-X isoform X4 [K06252]
* TNR (113262794): tenascin-R isoform X1 [K06252]
* TNC (113266339): tenascin isoform X4 [K06252]
* VWF (113257990): von Willebrand factor [K03900]
* IBSP (113263032): bone sialoprotein 2 [K06253]
* ITGA1 (113263868): integrin alpha-1 isoform X2 [K06480]
* ITGA2 (113263908): integrin alpha-2 isoform X1 [K06481]
* ITGA2B (113265351): integrin alpha-IIb [K06476]
* ITGA3 (113265609): integrin alpha-3 isoform X2 [K06482]
* ITGA4 (113250699): integrin alpha-4 [K06483]
* ITGA5 (113257516): integrin alpha-5 isoform X4 [K06484]
* ITGA6 (113250771): integrin alpha-6 isoform X1 [K06485]
* ITGA7 (113256462): integrin alpha-7 isoform X3 [K06583]
* ITGA8 (113241382): integrin alpha-8 isoform X1 [K06584]
* ITGA9 (113253775): integrin alpha-9 [K06585]
* ITGA10 (113247748): integrin alpha-10 isoform X1 [K06586]
* ITGA11 (113240906): integrin alpha-11 [K06587]
* ITGAV (113250684): integrin alpha-V isoform X3 [K06487]
* ITGB1 (113244232): integrin beta-1 isoform X2 [K05719]
* ITGB3 (113265309): integrin beta-3 isoform X1 [K06493]
* ITGB4 (113244620): integrin beta-4 isoform X3 [K06525]
* ITGB5 (113252506): integrin beta-5 isoform X1 [K06588]
* ITGB6 (113250846): integrin beta-6 isoform X3 [K06589]
* ITGB7 (113257564): integrin beta-7 isoform X1 [K06590]
* ITGB8 (113261164): integrin beta-8 isoform X1 [K06591]
* PTK2 (113248466): focal adhesion kinase 1 isoform X1 [K05725; EC 2.7.10.2]
* PIK3CA (113254799): phosphatidylinositol 4,5-bisphosphate 3-kinase catalytic subunit alpha isoform [K00922; EC 2.7.1.153]
* PIK3CD (113270537): phosphatidylinositol 4,5-bisphosphate 3-kinase catalytic subunit delta isoform isoform X1 [K00922; EC 2.7.1.153]
* PIK3CB (113253989): phosphatidylinositol 4,5-bisphosphate 3-kinase catalytic subunit beta isoform isoform X1 [K00922; EC 2.7.1.153]
* PIK3R2 (113256705): phosphatidylinositol 3-kinase regulatory subunit beta [K02649]
* PIK3R3 (113254730): phosphatidylinositol 3-kinase regulatory subunit gamma isoform X2 [K02649]
* PIK3R1 (113255266): phosphatidylinositol 3-kinase regulatory subunit alpha isoform X1 [K02649]
* F2RL1 (113255187): proteinase-activated receptor 2 isoform X1 [K03914]
* CHRM1 (113246917): muscarinic acetylcholine receptor M1 [K04129]
* CHRM2 (113266585): muscarinic acetylcholine receptor M2 [K04130]
* LPAR1 (113260324): lysophosphatidic acid receptor 1 isoform X1 [K04289]
* LPAR2 (113256760): lysophosphatidic acid receptor 2 [K04291]
* LPAR4 (113242104): lysophosphatidic acid receptor 4 [K04275]
* LPAR5 (113257973): lysophosphatidic acid receptor 5 [K08390]
* LPAR6 (113251326): lysophosphatidic acid receptor 6 [K04273]
* GNB1 (113270618): guanine nucleotide-binding protein G(I)/G(S)/G(T) subunit beta-1 [K04536]
* GNB2 (113267850): guanine nucleotide-binding protein G(I)/G(S)/G(T) subunit beta-2 [K04537]
* GNB3 (113257958): guanine nucleotide-binding protein G(I)/G(S)/G(T) subunit beta-3 [K07825]
* GNB4 (113254767): guanine nucleotide-binding protein subunit beta-4 [K04538]
* GNB5 (113269635): guanine nucleotide-binding protein subunit beta-5 isoform X1 [K04539]
* GNG2 (113242381): guanine nucleotide-binding protein G(I)/G(S)/G(O) subunit gamma-2 isoform X2 [K07826]
* GNG3 (113246953): guanine nucleotide-binding protein G(I)/G(S)/G(O) subunit gamma-3 [K04540]
* GNG4 (113258997): guanine nucleotide-binding protein G(I)/G(S)/G(O) subunit gamma-4 [K04541]
* GNG5 (113254482): guanine nucleotide-binding protein G(I)/G(S)/G(O) subunit gamma-5 [K04542]
* GNG7 (113242789): guanine nucleotide-binding protein G(I)/G(S)/G(O) subunit gamma-7 [K04543]
* GNG8 (113243396): guanine nucleotide-binding protein G(I)/G(S)/G(O) subunit gamma-8 [K04544]
* GNG10 (113260317): guanine nucleotide-binding protein G(I)/G(S)/G(O) subunit gamma-10 [K04545]
* 113260097: guanine nucleotide-binding protein G(I)/G(S)/G(O) subunit gamma-11 [K04546]
* GNG12 (113254546): guanine nucleotide-binding protein G(I)/G(S)/G(O) subunit gamma-12 [K04347]
* GNG14 (113247141): putative guanine nucleotide-binding protein G(I)/G(S)/G(O) subunit gamma-14 isoform X2 [K04347]
* GNG13 (113245403): guanine nucleotide-binding protein G(I)/G(S)/G(O) subunit gamma-13 [K04547]
* GNGT1 (113260088): guanine nucleotide-binding protein G(T) subunit gamma-T1 [K04548]
* GNGT2 (113265599): guanine nucleotide-binding protein G(I)/G(S)/G(O) subunit gamma-T2 [K04549]
* PIK3CG (113258627): phosphatidylinositol 4,5-bisphosphate 3-kinase catalytic subunit gamma isoform isoform X1 [K21289; EC 2.7.1.153]
* PIK3R6 (113271195): phosphoinositide 3-kinase regulatory subunit 6 [K21290]
* PIK3R5 (113271196): phosphoinositide 3-kinase regulatory subunit 5 isoform X1 [K21290]
* PDPK1 (113245405): 3-phosphoinositide-dependent protein kinase 1 isoform X2 [K06276; EC 2.7.11.1]
* STK11 (113242722): serine/threonine-protein kinase STK11 isoform X1 [K07298; EC 2.7.11.1]
* PRKAA1 (113260929): 5'-AMP-activated protein kinase catalytic subunit alpha-1 isoform X1 [K07198; EC 2.7.11.31]
* PRKAA2 (113254619): 5'-AMP-activated protein kinase catalytic subunit alpha-2 [K07198; EC 2.7.11.31]
* DDIT4 (113259157): DNA damage-inducible transcript 4 protein [K08270]
* TSC1 (113266547): hamartin isoform X1 [K07206]
* TSC2 (113245080): LOW QUALITY PROTEIN: tuberin [K07207]
* RHEB (113241493): GTP-binding protein Rheb isoform X1 [K07208]
* MLST8 (113245112): target of rapamycin complex subunit LST8 isoform X1 [K08266]
* MTOR (113270510): serine/threonine-protein kinase mTOR [K07203; EC 2.7.11.1]
* RPTOR (113244532): regulatory-associated protein of mTOR isoform X1 [K07204]
* EIF4EBP1 (113262099): eukaryotic translation initiation factor 4E-binding protein 1 [K07205]
* EIF4E1B (113263893): eukaryotic translation initiation factor 4E type 1B [K03259]
* EIF4E (113263123): eukaryotic translation initiation factor 4E [K03259]
* EIF4E2 (113250342): eukaryotic translation initiation factor 4E type 2 isoform X2 [K03259]
* RPS6KB2 (113244028): ribosomal protein S6 kinase beta-2 [K04688; EC 2.7.11.1]
* RPS6KB1 (113268897): ribosomal protein S6 kinase beta-1 isoform X1 [K04688; EC 2.7.11.1]
* EIF4B (113257571): eukaryotic translation initiation factor 4B isoform X1 [K03258]
* RPS6 (113260592): 40S ribosomal protein S6 [K02991]
* PRKCA (113265250): protein kinase C alpha type isoform X2 [K02677; EC 2.7.11.13]
* PKN1 (113247145): serine/threonine-protein kinase N1 isoform X1 [K06071; EC 2.7.11.13]
* PKN2 (113254445): serine/threonine-protein kinase N2 [K23691; EC 2.7.11.13]
* PKN3 (113266480): serine/threonine-protein kinase N3 isoform X1 [K23692; EC 2.7.11.13]
* 113259468: serine/threonine-protein kinase Sgk1 isoform X1 [K13302; EC 2.7.11.1]
* SGK2 (113258622): serine/threonine-protein kinase Sgk2 isoform X1 [K13303; EC 2.7.11.1]
* SGK3 (113268043): serine/threonine-protein kinase Sgk3 isoform X1 [K13304; EC 2.7.11.1]
* AKT1 (113267192): RAC-alpha serine/threonine-protein kinase isoform X1 [K04456; EC 2.7.11.1]
* AKT2 (113243572): RAC-beta serine/threonine-protein kinase isoform X2 [K04456; EC 2.7.11.1]
* AKT3 (113262966): RAC-gamma serine/threonine-protein kinase isoform X1 [K04456; EC 2.7.11.1]
* MAGI1 (113257053): membrane-associated guanylate kinase, WW and PDZ domain-containing protein 1 isoform X1 [K05631]
* MAGI2 (113265932): membrane-associated guanylate kinase, WW and PDZ domain-containing protein 2 [K05629]
* PTEN (113258976): phosphatidylinositol 3,4,5-trisphosphate 3-phosphatase and dual-specificity protein phosphatase PTEN isoform X1 [K01110; EC 3.1.3.16, 3.1.3.48, 3.1.3.67]
* THEM4 (113246173): acyl-coenzyme A thioesterase THEM4 [K16339; EC 3.1.2.2]
* PPP2CB (113262137): serine/threonine-protein phosphatase 2A catalytic subunit beta isoform [K04382; EC 3.1.3.16]
* PPP2CA (113261737): serine/threonine-protein phosphatase 2A catalytic subunit alpha isoform [K04382; EC 3.1.3.16]
* PPP2R1B (113260072): serine/threonine-protein phosphatase 2A 65 kDa regulatory subunit A beta isoform isoform X1 [K03456]
* PPP2R1A (113247257): serine/threonine-protein phosphatase 2A 65 kDa regulatory subunit A alpha isoform isoform X1 [K03456]
* PPP2R2A (113269966): serine/threonine-protein phosphatase 2A 55 kDa regulatory subunit B alpha isoform isoform X1 [K04354]
* PPP2R2D (113252071): serine/threonine-protein phosphatase 2A 55 kDa regulatory subunit B delta isoform isoform X1 [K04354]
* PPP2R2B (113255341): serine/threonine-protein phosphatase 2A 55 kDa regulatory subunit B beta isoform isoform X1 [K04354]
* PPP2R2C (113266692): protein phosphatase 2, regulatory subunit B, gamma isoform X1 [K04354]
* 113240812: serine/threonine-protein phosphatase 2A regulatory subunit B'' subunit beta-like [K11583]
* PPP2R3C (113266124): serine/threonine-protein phosphatase 2A regulatory subunit B'' subunit gamma isoform X1 [K11583]
* PPP2R3A (113253964): serine/threonine-protein phosphatase 2A regulatory subunit B'' subunit alpha isoform X1 [K11583]
* 113250050: serine/threonine-protein phosphatase 2A regulatory subunit B'' subunit beta-like [K11583]
* 113250051: serine/threonine-protein phosphatase 2A regulatory subunit B'' subunit beta-like [K11583]
* PPP2R5A (113262671): serine/threonine-protein phosphatase 2A 56 kDa regulatory subunit alpha isoform isoform X1 [K11584]
* 113246276: serine/threonine-protein phosphatase 2A 56 kDa regulatory subunit epsilon isoform isoform X1 [K11584]
* PPP2R5B (113244148): serine/threonine-protein phosphatase 2A 56 kDa regulatory subunit beta isoform isoform X1 [K11584]
* PPP2R5D (113261281): serine/threonine-protein phosphatase 2A 56 kDa regulatory subunit delta isoform [K11584]
* PPP2R5E (113246356): serine/threonine-protein phosphatase 2A 56 kDa regulatory subunit epsilon isoform isoform X1 [K11584]
* PPP2R5C (113267251): serine/threonine-protein phosphatase 2A 56 kDa regulatory subunit gamma isoform isoform X2 [K11584]
* HSP90AB1 (113261246): heat shock protein HSP 90-beta [K04079]
* HSP90AA1 (113267248): heat shock protein HSP 90-alpha [K04079]
* HSP90B1 (113256067): endoplasmin [K09487]
* CDC37 (113242986): hsp90 co-chaperone Cdc37 [K09554]
* CRTC2 (113245327): CREB-regulated transcription coactivator 2 isoform X1 [K16333]
* PHLPP1 (113253488): PH domain leucine-rich repeat-containing protein phosphatase 1 [K16340; EC 3.1.3.16]
* PHLPP2 (113252456): PH domain leucine-rich repeat-containing protein phosphatase 2 [K16340; EC 3.1.3.16]
* TCL1A (113267157): T-cell leukemia/lymphoma protein 1A [K10167]
* TCL1B (113267158): T-cell leukemia/lymphoma protein 1B [K16836]
* MTCP1 (113248349): protein p13 MTCP-1 [K16837]
* NOS3 (113241474): nitric oxide synthase, endothelial isoform X2 [K13242; EC 1.14.13.39]
* BRCA1 (113265384): breast cancer type 1 susceptibility protein [K10605; EC 2.3.2.27]
* GSK3B (113251972): glycogen synthase kinase-3 beta isoform X1 [K03083; EC 2.7.11.26]
* GYS2 (113257808): glycogen [starch] synthase, liver [K00693; EC 2.4.1.11]
* GYS1 (113243320): glycogen [starch] synthase, muscle isoform X1 [K00693; EC 2.4.1.11]
* PCK1 (113258758): phosphoenolpyruvate carboxykinase, cytosolic [GTP] [K01596; EC 4.1.1.32]
* PCK2 (113246063): phosphoenolpyruvate carboxykinase [GTP], mitochondrial [K01596; EC 4.1.1.32]
* G6PC3 (113265366): glucose-6-phosphatase 3 isoform X1 [K01084; EC 3.1.3.9]
* G6PC1 (113265393): glucose-6-phosphatase catalytic subunit 1 [K01084; EC 3.1.3.9]
* G6PC2 (113249088): glucose-6-phosphatase 2 isoform X1 [K01084; EC 3.1.3.9]
* MYC (113252726): myc proto-oncogene protein [K04377]
* CCND1 (113243982): G1/S-specific cyclin-D1 [K04503]
* CDKN1A (113243864): cyclin-dependent kinase inhibitor 1 [K06625]
* CDKN1B (113257870): cyclin-dependent kinase inhibitor 1B [K06624]
* CDK2 (113256451): cyclin-dependent kinase 2 isoform X1 [K02206; EC 2.7.11.22]
* CDK4 (113256363): cyclin-dependent kinase 4 [K02089; EC 2.7.11.22]
* CDK6 (113259981): cyclin-dependent kinase 6 [K02091; EC 2.7.11.22]
* CCND2 (113258003): G1/S-specific cyclin-D2 [K10151]
* CCND3 (113261302): G1/S-specific cyclin-D3 isoform X1 [K10152]
* CCNE2 (113252919): G1/S-specific cyclin-E2 [K06626]
* CCNE1 (113244704): G1/S-specific cyclin-E1 [K06626]
* FOXO3 (113264764): forkhead box protein O3 isoform X1 [K09408]
* RBL2 (113252236): retinoblastoma-like protein 2 isoform X1 [K16332]
* FASLG (113262825): tumor necrosis factor ligand superfamily member 6 [K04389]
* BCL2L11 (113242278): bcl-2-like protein 11 isoform X3 [K16341]
* YWHAQ (113269739): 14-3-3 protein theta [K16197]
* YWHAZ (113252869): 14-3-3 protein zeta/delta [K16197]
* YWHAB (113258642): 14-3-3 protein beta/alpha [K16197]
* YWHAE (113269111): 14-3-3 protein epsilon isoform X1 [K06630]
* YWHAG (113267814): 14-3-3 protein gamma [K16198]
* YWHAH (113245070): 14-3-3 protein eta [K16198]
* BAD (113244178): bcl2-associated agonist of cell death [K02158]
* BCL2L1 (113258461): bcl-2-like protein 1 [K04570]
* BCL2 (113253490): apoptosis regulator Bcl-2 isoform X3 [K02161]
* CASP9 (113270476): caspase-9 [K04399; EC 3.4.22.62]
* CREB1 (113250525): cyclic AMP-responsive element-binding protein 1 isoform X1 [K05870]
* ATF2 (113250749): cyclic AMP-dependent transcription factor ATF-2 isoform X1 [K04450]
* ATF4 (113241758): cyclic AMP-dependent transcription factor ATF-4 [K04374]
* CREB3L1 (113264990): cyclic AMP-responsive element-binding protein 3-like protein 1 [K09048]
* CREB3L2 (113264732): cyclic AMP-responsive element-binding protein 3-like protein 2 isoform X1 [K09048]
* CREB3L4 (113245324): cyclic AMP-responsive element-binding protein 3-like protein 4 isoform X1 [K09048]
* CREB3 (113260470): cyclic AMP-responsive element-binding protein 3 [K09048]
* CREB3L3 (113242823): cyclic AMP-responsive element-binding protein 3-like protein 3 isoform X2 [K09048]
* CREB5 (113262153): cyclic AMP-responsive element-binding protein 5 isoform X2 [K09047]
* ATF6B (113243741): cyclic AMP-dependent transcription factor ATF-6 beta isoform X1 [K09049]
* MCL1 (113246198): induced myeloid leukemia cell differentiation protein Mcl-1 [K02539]
* RXRA (113266584): retinoic acid receptor RXR-alpha isoform X5 [K08524]
* NR4A1 (113257593): nuclear receptor subfamily 4 group A member 1 [K04465]
* IKBKG (113247832): NF-kappa-B essential modulator isoform X1 [K07210]
* CHUK (113251823): inhibitor of nuclear factor kappa-B kinase subunit alpha isoform X1 [K04467; EC 2.7.11.10]
* IKBKB (113245546): inhibitor of nuclear factor kappa-B kinase subunit beta isoform X2 [K07209; EC 2.7.11.10]
* RELA (113244102): LOW QUALITY PROTEIN: transcription factor p65 [K04735]
* NFKB1 (113263101): nuclear factor NF-kappa-B p105 subunit isoform X3 [K02580]
* MYB (113259474): transcriptional activator Myb isoform X1 [K09420]
* MDM2 (113256295): E3 ubiquitin-protein ligase Mdm2 isoform X1 [K06643; EC 2.3.2.27]
* TP53 (113271152): cellular tumor antigen p53 isoform X1 [K04451]

Compounds on the reference map, across all species
AMP; Nitric oxide; 1-Phosphatidyl-D-myo-inositol 4,5-bisphosphate; Phosphatidylinositol-3,4,5-trisphosphate

Related pathways
* Glycolysis / Gluconeogenesis; MAPK signaling pathway; ErbB signaling pathway; Chemokine signaling pathway; NF-kappa B signaling pathway; FoxO signaling pathway; Cell cycle; p53 signaling pathway; mTOR signaling pathway; Apoptosis; VEGF signaling pathway; Focal adhesion; Toll-like receptor signaling pathway; JAK-STAT signaling pathway; B cell receptor signaling pathway; Insulin signaling pathway
